Regulon: orange1.1g014829m.g targets
Species: Citrus sinensis
Database: PlantRegMap
Method: promoter scan with the factor's binding motif, no further support

Genes with the motif in their promoter (135):
orange1.1g034246m.g orange1.1g036227m.g orange1.1g040588m.g orange1.1g042338m.g orange1.1g045155m.g orange1.1g031237m.g orange1.1g007155m.g orange1.1g018312m.g orange1.1g010653m.g orange1.1g040600m.g orange1.1g017684m.g orange1.1g036030m.g orange1.1g041374m.g orange1.1g036394m.g orange1.1g022421m.g orange1.1g040653m.g orange1.1g008229m.g orange1.1g016716m.g orange1.1g041774m.g orange1.1g021509m.g orange1.1g048430m.g orange1.1g020630m.g orange1.1g000973m.g orange1.1g025044m.g orange1.1g002814m.g
orange1.1g005832m.g orange1.1g022683m.g orange1.1g029203m.g orange1.1g018099m.g orange1.1g048397m.g orange1.1g025097m.g orange1.1g043425m.g orange1.1g020633m.g orange1.1g040259m.g orange1.1g044328m.g orange1.1g031165m.g orange1.1g011545m.g orange1.1g025879m.g orange1.1g036341m.g orange1.1g026076m.g orange1.1g011853m.g orange1.1g012007m.g orange1.1g027531m.g orange1.1g042786m.g orange1.1g046555m.g orange1.1g004355m.g orange1.1g016605m.g orange1.1g041045m.g orange1.1g048591m.g orange1.1g015317m.g
orange1.1g014189m.g orange1.1g027560m.g orange1.1g044881m.g orange1.1g041483m.g orange1.1g048038m.g orange1.1g017710m.g orange1.1g041452m.g orange1.1g046491m.g orange1.1g039353m.g orange1.1g036434m.g orange1.1g036228m.g orange1.1g027057m.g orange1.1g018948m.g orange1.1g033045m.g orange1.1g048668m.g orange1.1g010487m.g orange1.1g030031m.g orange1.1g023734m.g orange1.1g035444m.g orange1.1g034960m.g orange1.1g012494m.g orange1.1g011750m.g orange1.1g009147m.g orange1.1g034571m.g orange1.1g021220m.g
orange1.1g037748m.g orange1.1g018565m.g orange1.1g036467m.g orange1.1g048218m.g orange1.1g047573m.g orange1.1g048729m.g orange1.1g043678m.g orange1.1g048262m.g orange1.1g043405m.g orange1.1g038225m.g orange1.1g017390m.g orange1.1g006859m.g orange1.1g009340m.g orange1.1g045480m.g orange1.1g032744m.g orange1.1g035689m.g orange1.1g017747m.g orange1.1g041949m.g orange1.1g017702m.g orange1.1g043761m.g orange1.1g023021m.g orange1.1g004340m.g orange1.1g025541m.g orange1.1g014676m.g orange1.1g001405m.g
orange1.1g046195m.g orange1.1g028353m.g orange1.1g043734m.g orange1.1g032633m.g orange1.1g039766m.g orange1.1g034811m.g orange1.1g016186m.g orange1.1g044173m.g orange1.1g007268m.g orange1.1g041848m.g orange1.1g047348m.g orange1.1g034208m.g orange1.1g024072m.g orange1.1g008827m.g orange1.1g002777m.g orange1.1g041884m.g orange1.1g038709m.g orange1.1g029046m.g orange1.1g043707m.g orange1.1g045895m.g orange1.1g009747m.g orange1.1g041523m.g orange1.1g034766m.g orange1.1g035795m.g orange1.1g033289m.g
orange1.1g014151m.g orange1.1g013320m.g orange1.1g038448m.g orange1.1g003052m.g orange1.1g041036m.g orange1.1g040861m.g orange1.1g043999m.g orange1.1g012063m.g orange1.1g035956m.g orange1.1g037721m.g
